A KEGG organism pathway
Organism: Lysobacter gummosus (Prokaryotes > Bacteria > other Gammaproteobacteria > Lysobacter)
The steps and any description are KEGG's general ones. This genome's genes are matched to them by orthology.

## Reactions
  3-Hydroxy-3-(4-methylpent-3-en-1-yl)glutaryl-CoA => 7-Methyl-3-oxo-6-octenoyl-CoA. 3-Hydroxy-3-(4-methylpent-3-en-1-yl)glutaryl-CoA <=> 7-Methyl-3-oxo-6-octenoyl-CoA + Acetate (R08090, EC 4.1.3.4). Catalysed by hydroxymethylglutaryl-CoA lyase: hmgCL (LG3211_2016).
  7-Methyl-3-oxo-6-octenoyl-CoA => 5-Methylhex-4-enoyl-CoA. 7-Methyl-3-oxo-6-octenoyl-CoA + CoA <=> 5-Methylhex-4-enoyl-CoA + Acetyl-CoA (R08091, EC 2.3.1.16). Catalysed by acetyl-CoA acyltransferase: LG3211_2900.
  (2E)-5-Methylhexa-2,4-dienoyl-CoA => 3-Hydroxy-5-methylhex-4-enoyl-CoA. (2E)-5-Methylhexa-2,4-dienoyl-CoA + H2O <=> 3-Hydroxy-5-methylhex-4-enoyl-CoA (R08093, EC 4.2.1.17). Catalysed by 3-hydroxyacyl-CoA dehydrogenase / enoyl-CoA hydratase / 3-hydroxybutyryl-CoA epimerase: LG3211_1745.
  3-Hydroxy-5-methylhex-4-enoyl-CoA => 5-Methyl-3-oxo-4-hexenoyl-CoA. 3-Hydroxy-5-methylhex-4-enoyl-CoA + NAD+ <=> 5-Methyl-3-oxo-4-hexenoyl-CoA + NADH + H+ (R08094, EC 1.1.1.35). Catalysed by 3-hydroxyacyl-CoA dehydrogenase / enoyl-CoA hydratase / 3-hydroxybutyryl-CoA epimerase: LG3211_1745.
  5-Methyl-3-oxo-4-hexenoyl-CoA => 3-Methylcrotonyl-CoA. 5-Methyl-3-oxo-4-hexenoyl-CoA + CoA <=> 3-Methylcrotonyl-CoA + Acetyl-CoA (R08095, EC 2.3.1.16). Catalysed by acetyl-CoA acyltransferase: LG3211_2900.
  cis-2-Methyl-5-isopropylhexa-2,5-dienoyl-CoA => 3-Hydroxy-2,6-dimethyl-5-methylene-heptanoyl-CoA. cis-2-Methyl-5-isopropylhexa-2,5-dienoyl-CoA + H2O <=> 3-Hydroxy-2,6-dimethyl-5-methylene-heptanoyl-CoA (R06411, EC 4.2.1.17). Catalysed by 3-hydroxyacyl-CoA dehydrogenase / enoyl-CoA hydratase / 3-hydroxybutyryl-CoA epimerase: LG3211_1745.
  trans-2-Methyl-5-isopropylhexa-2,5-dienoyl-CoA => 3-Hydroxy-2,6-dimethyl-5-methylene-heptanoyl-CoA. trans-2-Methyl-5-isopropylhexa-2,5-dienoyl-CoA + H2O <=> 3-Hydroxy-2,6-dimethyl-5-methylene-heptanoyl-CoA (R06412, EC 4.2.1.17). Catalysed by 3-hydroxyacyl-CoA dehydrogenase / enoyl-CoA hydratase / 3-hydroxybutyryl-CoA epimerase: LG3211_1745.
  Links (R)-(+)-Citronellal and Citronellate. (R)-(+)-Citronellal + NAD+ + H2O <=> Citronellate + NADH + H+ (R08087, EC 1.2.1.-). Catalysed by citronellol/citronellal dehydrogenase: LG3211_0914.
  Links (S)-(-)-Citronellal and Citronellate. (S)-(-)-Citronellal + NAD+ + H2O <=> Citronellate + NADH + H+ (R08096, EC 1.2.1.-). Catalysed by citronellol/citronellal dehydrogenase: LG3211_0914.
  Links beta-Citronellol and (R)-(+)-Citronellal. beta-Citronellol + NAD+ <=> (R)-(+)-Citronellal + NADH + H+ (R10125, EC 1.1.1.-). Catalysed by citronellol/citronellal dehydrogenase: LG3211_0914.
  Links (-)-Citronellol and (S)-(-)-Citronellal. (-)-Citronellol + NAD+ <=> (S)-(-)-Citronellal + NADH + H+ (R10126, EC 1.1.1.-). Catalysed by citronellol/citronellal dehydrogenase: LG3211_0914.

Name of this pathway: Pinene, camphor and geraniol degradation - Lysobacter gummosus
KEGG pathway lgu00907
Class: Metabolism > Metabolism of terpenoids and polyketides
